Organism: Aquilegia oxysepala
Source: MapMan bin assignment (PLAZA 5.0)

Genes assigned to this bin (1):
- Aqoxy3G00393

MapMan bin: RNA processing > pre-mRNA splicing > spliceosome-associated non-snRNP MOS4-associated complex (MAC) > associated components > component Bud13
Identifier: 16.2.5.2.10
Parent bin: RNA processing > pre-mRNA splicing > spliceosome-associated non-snRNP MOS4-associated complex (MAC) > associated components
